# Biotin metabolism - Microbulbifer pacificus
KEGG pathway mpaf00780
Organism: Microbulbifer pacificus (Prokaryotes > Bacteria > other Gammaproteobacteria > Microbulbifer)
Derived from the reference map by orthology, which does not show that the pathway is active here.
Class: Metabolism > Metabolism of cofactors and vitamins

[Biotin biosynthesis, pimeloyl-ACP/CoA => biotin (module M00123, complete in this genome)]
1. Pimeloyl-[acyl-carrier protein] => 8-Amino-7-oxononanoate. Pimeloyl-[acyl-carrier protein] + L-Alanine <=> 8-Amino-7-oxononanoate + Acyl-carrier protein + CO2 (R10124, EC 2.3.1.47). Catalysed by 8-amino-7-oxononanoate synthase: bioF (R5R33_11030).
2. New starting compound: Pimeloyl-CoA => 8-Amino-7-oxononanoate. Pimeloyl-CoA + L-Alanine <=> 8-Amino-7-oxononanoate + CoA + CO2 (R03210, EC 2.3.1.47). Catalysed by 8-amino-7-oxononanoate synthase: bioF.
3. 8-Amino-7-oxononanoate => 7,8-Diaminononanoate. S-Adenosyl-L-methionine + 8-Amino-7-oxononanoate <=> S-Adenosyl-4-methylthio-2-oxobutanoate + 7,8-Diaminononanoate (R03231, EC 2.6.1.62). Catalysed by adenosylmethionine---8-amino-7-oxononanoate aminotransferase: bioA (R5R33_15925).
4. 7,8-Diaminononanoate => Dethiobiotin. ATP + 7,8-Diaminononanoate + CO2 <=> ADP + Orthophosphate + Dethiobiotin (R03182, EC 6.3.3.3). Catalysed by dethiobiotin synthetase: bioD (R5R33_08200).
5. Dethiobiotin => Biotin. Dethiobiotin + Sulfur donor + 2 S-Adenosyl-L-methionine + 2 e- + 2 H+ <=> Biotin + 2 L-Methionine + 2 5'-Deoxyadenosine (R01078, EC 2.8.1.6). Catalysed by biotin synthase: bioB (R5R33_11025).

[Pimeloyl-ACP biosynthesis, BioC-BioH pathway, malonyl-ACP => pimeloyl-ACP (module M00572, partly present)]
1. Malonyl-[acyl-carrier protein] => Malonyl-[acp] methyl ester. S-Adenosyl-L-methionine + Malonyl-[acyl-carrier protein] <=> S-Adenosyl-L-homocysteine + Malonyl-[acp] methyl ester (R09543, EC 2.1.1.197). Catalysed by malonyl-CoA O-methyltransferase: bioC (R5R33_11035).
2. Malonyl-[acp] methyl ester => 3-Ketoglutaryl-[acp] methyl ester. Malonyl-[acp] methyl ester + Malonyl-[acyl-carrier protein] <=> 3-Ketoglutaryl-[acp] methyl ester + CO2 + Acyl-carrier protein (R10115, EC 2.3.1.179, 2.3.1.41). Catalysed by 3-oxoacyl-[acyl-carrier-protein] synthase I: fabB (R5R33_06140); 3-oxoacyl-[acyl-carrier-protein] synthase II: fabF (R5R33_00780).
3. 3-Ketoglutaryl-[acp] methyl ester => 3-Hydroxyglutaryl-[acp] methyl ester. 3-Ketoglutaryl-[acp] methyl ester + NADPH + H+ <=> 3-Hydroxyglutaryl-[acp] methyl ester + NADP+ (R10116, EC 1.1.1.100). Catalysed by 3-oxoacyl-[acyl-carrier protein] reductase: R5R33_03130, fabG (R5R33_00790).
4. 3-Hydroxyglutaryl-[acp] methyl ester => Enoylglutaryl-[acp] methyl ester. 3-Hydroxyglutaryl-[acp] methyl ester <=> Enoylglutaryl-[acp] methyl ester + H2O (R10117, EC 4.2.1.59). Catalysed by 3-hydroxyacyl-[acyl-carrier-protein] dehydratase: fabZ (R5R33_03495).
5. Enoylglutaryl-[acp] methyl ester => Glutaryl-[acp] methyl ester. Reaction R10118. No gene is listed for this step.
6. Glutaryl-[acp] methyl ester => 3-Ketopimeloyl-[acp] methyl ester. Glutaryl-[acp] methyl ester + Malonyl-[acyl-carrier protein] <=> 3-Ketopimeloyl-[acp] methyl ester + CO2 + Acyl-carrier protein (R10119, EC 2.3.1.179, 2.3.1.41). Catalysed by 3-oxoacyl-[acyl-carrier-protein] synthase I: fabB; 3-oxoacyl-[acyl-carrier-protein] synthase II: fabF.
7. 3-Ketopimeloyl-[acp] methyl ester => 3-Hydroxypimeloyl-[acp] methyl ester. 3-Ketopimeloyl-[acp] methyl ester + NADPH + H+ <=> 3-Hydroxypimeloyl-[acp] methyl ester + NADP+ (R10120, EC 1.1.1.100). Catalysed by 3-oxoacyl-[acyl-carrier protein] reductase: R5R33_03130, fabG.
8. 3-Hydroxypimeloyl-[acp] methyl ester => Enoylpimeloyl-[acp] methyl ester. 3-Hydroxypimeloyl-[acp] methyl ester <=> Enoylpimeloyl-[acp] methyl ester + H2O (R10121, EC 4.2.1.59). Catalysed by 3-hydroxyacyl-[acyl-carrier-protein] dehydratase: fabZ.
9. Enoylpimeloyl-[acp] methyl ester => Pimeloyl-[acyl-carrier protein] methyl ester. Reaction R10122. No gene is listed for this step.
10. Pimeloyl-[acyl-carrier protein] methyl ester => Pimeloyl-[acyl-carrier protein]. Reaction R09725. No gene is listed for this step.

[Further reactions]
* 8-Amino-7-(carboxyamino)nonanoate => Dethiobiotin. 8-Amino-7-(carboxyamino)nonanoate + ATP <=> Dethiobiotin + ADP + Orthophosphate (R12934, EC 6.3.3.3). Catalysed by dethiobiotin synthetase: bioD.
* Biotin => Biotinyl-5'-AMP. ATP + Biotin <=> Diphosphate + Biotinyl-5'-AMP (R01074, EC 6.3.4.15). Catalysed by BirA family transcriptional regulator, biotin operon repressor / biotin---[acetyl-CoA-carboxylase] ligase: birA (R5R33_06525).
* Biotinyl-5'-AMP => Holo-[carboxylase]. Biotinyl-5'-AMP + Apo-[carboxylase] <=> AMP + Holo-[carboxylase] (R05145, EC 6.3.4.15). Catalysed by BirA family transcriptional regulator, biotin operon repressor / biotin---[acetyl-CoA-carboxylase] ligase: birA.

[Modules complete in this genome]
* Biotin biosynthesis, pimeloyl-ACP/CoA => biotin (M00123)
